Glucosinolate biosynthesis in Pediculus humanus subsp. corporis
Subsystem of Path2Models BMID000000141466, a genome-scale metabolic model of Pediculus humanus subsp. corporis. It holds 3 reactions and 1 gene.
The model assigns no subsystems; reactions are grouped by the KEGG pathway of their KEGG reaction, so a group may be only a fragment of its pathway. Arrows are two-way because the pipeline did not curate directions.

reaction | equation | compartment | EC | gene rule | PMID
L-Valine:2-oxoglutarate aminotransferase | 3-methyl-2-oxobutanoate + L-glutamate <=> L-valine zwitterion + 2-oxoglutarate | intracellular | 2.6.1.42, 2.6.1.6 | Phum_PHUM008320 | -
L-Isoleucine:2-oxoglutarate aminotransferase | 2-oxoglutarate + L-isoleucine zwitterion <=> (S)-3-methyl-2-oxovalerate + L-glutamate | intracellular | 2.6.1.42, 2.6.1.67 | Phum_PHUM008320 | -
L-Leucine:2-oxoglutarate aminotransferase | 4-methyl-2-oxopentanoate + L-glutamate <=> L-leucine zwitterion + 2-oxoglutarate | intracellular | 2.6.1.42, 2.6.1.6, 2.6.1.67 | Phum_PHUM008320 | -